Pathway: C5-Branched dibasic acid metabolism - Stenotrophomonas aracearum
KEGG pathway sarc00660
Organism: Stenotrophomonas aracearum (Prokaryotes > Bacteria > other Gammaproteobacteria > Stenotrophomonas)
Genes are placed on KEGG's reference pathway by orthology. The organism may not use every step.
Only part of this genome's gene assignments is listed here.
Class: Metabolism > Carbohydrate metabolism

[Isoleucine biosynthesis, pyruvate => 2-oxobutanoate (module M00535, partly present)]
1. Pyruvate => (R)-2-Methylmalate. Reaction R07399.
2. (R)-2-Methylmalate <=> 2-Methylmaleate. (R)-2-Methylmalate <=> 2-Methylmaleate + H2O (R03896, EC 4.2.1.35). Catalysed by 3-isopropylmalate/(R)-2-methylmalate dehydratase large subunit: leuC (PDM28_15600); 3-isopropylmalate/(R)-2-methylmalate dehydratase small subunit: leuD (PDM28_15605).
3. 2-Methylmaleate <=> D-erythro-3-Methylmalate. 2-Methylmaleate + H2O <=> D-erythro-3-Methylmalate (R03898, EC 4.2.1.35). Catalysed by 3-isopropylmalate/(R)-2-methylmalate dehydratase large subunit: leuC; 3-isopropylmalate/(R)-2-methylmalate dehydratase small subunit: leuD.
4. D-erythro-3-Methylmalate <=> 2-Oxobutanoate. 2-Oxobutanoate + CO2 + NADH + H+ <=> D-erythro-3-Methylmalate + NAD+ (R00994, EC 1.1.1.85). Catalysed by 3-isopropylmalate dehydrogenase: leuB (PDM28_15610).

[Further reactions]
* Itaconate <=> Itaconyl-CoA. ATP + Itaconate + CoA <=> ADP + Orthophosphate + Itaconyl-CoA (R02404, EC 6.2.1.5). Catalysed by succinyl-CoA synthetase alpha subunit: sucD (PDM28_14830); succinyl-CoA synthetase beta subunit: sucC (PDM28_14835).
